Pathway: Cutin, suberine and wax biosynthesis - Tarenaya hassleriana (spider flower)
KEGG pathway thj00073
Organism: Tarenaya hassleriana (spider flower) (Eukaryotes > Plants > Eudicots > Caper family)
The steps and any description are KEGG's general ones. This genome's genes are matched to them by orthology.
Class: Metabolism > Lipid metabolism

Reactions:
Long-chain aldehyde => Alkane. Long-chain aldehyde <=> Alkane + CO (R09466, EC 4.1.99.5). Catalysed by aldehyde decarbonylase: 104799403, 104810724, 104813547.
Hexadecanoic acid => 16-Hydroxypalmitate. Hexadecanoic acid + [Reduced NADPH---hemoprotein reductase] + Oxygen <=> 16-Hydroxypalmitate + [Oxidized NADPH---hemoprotein reductase] + H2O (R09451, EC 1.14.14.80, 1.14.-.-). Catalysed by fatty acid omega-hydroxylase: 104809382, 104801403, 104825844, 104817295; long-chain fatty acid omega-monooxygenase: 104822043.
Feruloyl-CoA + 16-Hydroxypalmitate => 16-Feruloyloxypalmitate. Feruloyl-CoA + 16-Hydroxypalmitate <=> CoA + 16-Feruloyloxypalmitate (R09106, EC 2.3.1.188). Catalysed by omega-hydroxypalmitate O-feruloyl transferase: 104805321, 104803636, 104821526, 104811103, 104823987, 104825536.
16-Hydroxypalmitate <=> 16-Oxopalmitate (R09448, EC 1.1.-.-). Catalysed by fatty acid omega-hydroxy dehydrogenase: 104812219.
16-Hydroxypalmitate => 10,16-Dihydroxyhexadecanoic acid. 16-Hydroxypalmitate + NADPH + Oxygen + H+ <=> 10,16-Dihydroxyhexadecanoic acid + NADP+ + H2O (R09460, EC 1.14.-.-). Catalysed by cytochrome P450 family 77 subfamily A: 104823189, 104823523.
(9Z)-Octadecenoic acid => 18-Hydroxyoleate. (9Z)-Octadecenoic acid + [Reduced NADPH---hemoprotein reductase] + Oxygen <=> 18-Hydroxyoleate + [Oxidized NADPH---hemoprotein reductase] + H2O (R09452, EC 1.14.14.80). Catalysed by long-chain fatty acid omega-monooxygenase: 104799404, 104814908; long-chain fatty acid omega-monooxygenase: 104822043.
18-Hydroxyoleate <=> 18-Oxooleate (R09455, EC 1.1.-.-). Catalysed by fatty acid omega-hydroxy dehydrogenase: 104812219.
18-Hydroxyoleate => 9,10-Epoxy-18-hydroxystearate. 18-Hydroxyoleate + Lipid hydroperoxide <=> 9,10-Epoxy-18-hydroxystearate + Alcohol (R09463, EC 1.11.2.3). Catalysed by peroxygenase: 104826091, 104820766, 104822991, 104817687.
Docosanoic acid => 22-Hydroxydocosanoate. Docosanoic acid + NADPH + Oxygen + H+ <=> 22-Hydroxydocosanoate + NADP+ + H2O (R09454, EC 1.14.-.-). Catalysed by fatty acid omega-hydroxylase: 104800878.
22-Hydroxydocosanoate <=> 22-Oxodocosanoate (R09456, EC 1.1.-.-). Catalysed by fatty acid omega-hydroxy dehydrogenase: 104812219.
(9Z)-Octadecenoic acid => 9,10-Epoxystearate. (9Z)-Octadecenoic acid + Lipid hydroperoxide <=> 9,10-Epoxystearate + Alcohol (R09462, EC 1.11.2.3). Catalysed by peroxygenase: 104826091, 104820766, 104822991, 104817687.
Long-chain acyl-CoA <=> Wax ester (R09474, EC 2.3.1.20). Catalysed by diacylglycerol/phytol O-acyltransferase: 104808245, 104805313, 104823992.
Long-chain acyl-CoA => Long-chain alcohol. Long-chain acyl-CoA + 2 NADPH + 2 H+ <=> Long-chain alcohol + 2 NADP+ + CoA (R10104, EC 1.2.1.84). Catalysed by alcohol-forming fatty acyl-CoA reductase: 104799278, 104810912, 104810913, 104799544, 104799545, 104817143, 104827571, 104827573, 104827574, 104826778.
